A KEGG organism pathway
Organism: Gavialis gangeticus (Gharial) (Eukaryotes > Animals > Reptiles > Crocodylia)
Projected from a reference pathway through KEGG orthologs, so not all of it need apply to this organism.

Genes
COL1A2 (109291417): collagen alpha-2(I) chain isoform X1 [K06236]
COL3A1 (109301834): collagen alpha-1(III) chain isoform X1 [K19720]
COL24A1 (109286804): collagen alpha-1(XXIV) chain isoform X1 [K19721]
COL11A1 (109286907): collagen alpha-1(XI) chain isoform X1 [K19721]
109292865: collagen alpha-2(I) chain-like isoform X1 [K19721]
COL27A1 (109292891): collagen alpha-1(XXVII) chain [K19721]
COL5A1 (109293022): collagen alpha-1(V) chain isoform X1 [K19721]
COL5A2 (109301835): collagen alpha-2(V) chain isoform X1 [K19721]
COL9A3 (109292604): collagen alpha-3(IX) chain [K08131]
COL9A2 (109294049): collagen alpha-2(IX) chain [K08131]
COL9A1 (109299824): collagen alpha-1(IX) chain [K08131]
DCN (109295790): decorin [K04660]
VCAN (109297266): LOW QUALITY PROTEIN: versican core protein [K06793]
ELN (109289552): elastin isoform X1 [K14211]
109291740: collagen alpha-6(VI) chain-like [K06238]
COL6A1 (109301914): collagen alpha-1(VI) chain [K06238]
COL6A2 (109301915): collagen alpha-2(VI) chain isoform X1 [K06238]
COL6A3 (109301942): collagen alpha-3(VI) chain [K06238]
THBS1 (109298727): thrombospondin-1 [K16857]
COMP (109294984): cartilage oligomeric matrix protein [K04659]
THBS4 (109297744): thrombospondin-4 [K04659]
THBS2 (109304533): thrombospondin-2 isoform X1 [K04659]
THBS3 (109305046): thrombospondin-3 [K04659]
FBN1 (109288316): fibrillin-1 [K06825]
FBN3 (109294737): fibrillin-3 [K23342]
FBN2 (109297218): fibrillin-2 isoform X1 [K23342]
COL4A4 (109287787): collagen alpha-4(IV) chain [K06237]
COL4A3 (109288181): collagen alpha-3(IV) chain [K06237]
COL4A5 (109300744): collagen alpha-5(IV) chain isoform X1 [K06237]
COL4A6 (109300746): collagen alpha-6(IV) chain isoform X1 [K06237]
COL4A1 (109302275): collagen alpha-1(IV) chain [K06237]
COL4A2 (109302536): collagen alpha-2(IV) chain [K06237]
FBLN2 (109289132): fibulin-2 isoform X1 [K17307]
FBLN1 (109296515): fibulin-1 isoform X1 [K17307]
HSPG2 (109293865): basement membrane-specific heparan sulfate proteoglycan core protein [K06255]
NID2 (109287415): nidogen-2 [K06826]
NID1 (109304339): nidogen-1 [K06826]
FN1 (109301970): fibronectin isoform X1 [K05717]
SDC1 (109300063): syndecan-1 [K06257]
SDC2 (109305065): syndecan-2 isoform X1 [K16336]
SDC3 (109293910): syndecan-3 [K16337]
SDC4 (109292412): syndecan-4 [K16338]
AGRN (109293722): agrin isoform X1 [K06254]
109304086: desmocollin-1-like isoform X1 [K07601]
109298678: desmoglein-2-like [K07597]
PKP2 (109296186): plakophilin-2 isoform X1 [K12642]
JUP (109290001): junction plakoglobin [K10056]
DSP (109301272): desmoplakin isoform X1 [K10381]
VIM (109291355): vimentin [K07606]
DES (109301486): desmin [K07610]
LAMA2 (109299784): laminin subunit alpha-2 [K05637]
LAMA1 (109303414): laminin subunit alpha-1 isoform X1 [K05637]
ITGA1 (109297830): integrin alpha-1 isoform X1 [K06480]
ITGA2 (109297827): integrin alpha-2 [K06481]
ITGA2B (109302066): integrin alpha-IIb isoform X1 [K06476]
ITGA4 (109301626): integrin alpha-4 [K06483]
ITGA6 (109301690): integrin alpha-6 [K06485]
ITGA8 (109291366): LOW QUALITY PROTEIN: integrin alpha-8 [K06584]
ITGA9 (109291643): integrin alpha-9 [K06585]
ITGA11 (109288415): integrin alpha-11 isoform X1 [K06587]
ITGAV (109301633): integrin alpha-V [K06487]
ITGB1 (109291273): integrin beta-1 [K05719]
ITGB3 (109302083): integrin beta-3 isoform X1 [K06493]
ITGB4 (109288055): integrin beta-4 isoform X1 [K06525]
ITGB5 (109301406): integrin beta-5 [K06588]
ITGB6 (109301501): integrin beta-6 isoform X1 [K06589]
ITGB8 (109291537): integrin beta-8 isoform X1 [K06591]
TLN2 (109288687): talin-2 isoform X1 [K06271]
TLN1 (109297928): LOW QUALITY PROTEIN: talin-1 [K06271]
VCL (109287377): vinculin isoform X1 [K05700]
ACTN2 (109304706): alpha-actinin-2 isoform X1 [K21073]
109288440: actin, cytoplasmic 2-like [K05692]
109288742: actin, cytoplasmic type 5 [K05692]
109294560: actin, cytoplasmic 1 [K05692]
ACTG1 (109296379): actin, cytoplasmic 2 [K05692]
ACTBL2 (109297800): beta-actin-like protein 2 [K05692]
ACTG2 (109295507): actin, gamma-enteric smooth muscle [K12315]
DAG1 (109289183): dystroglycan [K06265]
SGCE (109291421): epsilon-sarcoglycan isoform X1 [K27061]
SGCB (109303883): beta-sarcoglycan [K12566]
SGCD (109289849): delta-sarcoglycan [K12563]
SGCG (109303304): gamma-sarcoglycan [K12564]
SGCZ (109304065): zeta-sarcoglycan [K27062]
SSPN (109296315): sarcospan [K22194]
SNTA1 (109294656): alpha-1-syntrophin [K24063]
SNTB2 (109289247): beta-2-syntrophin [K24064]
SNTB1 (109299035): beta-1-syntrophin [K24064]
DTNA (109304350): dystrobrevin alpha isoform X1 [K26998]
ATP1A1 (109304290): sodium/potassium-transporting ATPase subunit alpha-1 [K01539; EC 7.2.2.13]
ATP1B3 (109288154): sodium/potassium-transporting ATPase subunit beta-3 [K01540]
ATP1B4 (109300772): protein ATP1B4 [K01540]
ATP1B1 (109304310): sodium/potassium-transporting ATPase subunit beta-1 [K01540]
109290924: ankyrin-3-like isoform X1 [K09259]
SPTAN1 (109292923): spectrin alpha chain, non-erythrocytic 1 isoform X1 [K06114]
SPTBN1 (109291176): spectrin beta chain, non-erythrocytic 1 isoform X1 [K06115]
SPTBN5 (109298783): spectrin beta chain, non-erythrocytic 5 [K06115]
CSRP1 (109295147): cysteine and glycine-rich protein 1 [K09377]
CSRP2 (109295746): cysteine and glycine-rich protein 2 [K09377]
CSRP3 (109299006): cysteine and glycine-rich protein 3 [K09377]
MYH7B (109294593): myosin-7B [K24220]
MYH15 (109303552): myosin-15 isoform X1 [K24220]
MYH10 (109287039): myosin-10 isoform X1 [K10352]
MYH11 (109294448): myosin-11 isoform X1 [K10352]
MYH9 (109296071): myosin-9 [K10352]
MYL1 (109301989): myosin light chain 1/3, skeletal muscle isoform isoform X1 [K05738]
MYL3 (109291162): myosin light chain 3 [K12749]
MYL4 (109302102): myosin light chain 4 [K12750]
MYL2 (109290663): myosin regulatory light chain 2, ventricular/cardiac muscle isoform [K10351]
MYL9 (109294620): myosin regulatory light polypeptide 9 [K12755]
MYBPC1 (109296138): myosin-binding protein C, slow-type [K12557]
MYBPC3 (109298890): myosin-binding protein C, cardiac-type isoform X1 [K12568]
ACTA1 (109304764): actin, alpha skeletal muscle [K10354]
ACTC1 (109298700): actin, alpha cardiac muscle 1 [K12314]
109298981: actin, aortic smooth muscle-like isoform X1 [K12314]
TNNC1 (109289233): troponin C, slow skeletal and cardiac muscles [K05865]
TNNI1 (109295144): troponin I, slow skeletal muscle isoform X1 [K10371]
TNNC2 (109292480): troponin C, skeletal muscle [K12042]
TNNI2 (109299178): troponin I, fast skeletal muscle isoform X1 [K12043]
TNNT3 (109299176): troponin T, fast skeletal muscle [K12046]
TNNT2 (109295141): troponin T, cardiac muscle isoform X1 [K12045]
TPM1 (109288326): tropomyosin alpha-1 chain [K10373]
TPM2 (109297926): tropomyosin beta chain isoform X1 [K10374]
TPM3 (109304925): tropomyosin alpha-3 chain isoform X1 [K09290]
TPM4 (109295028): tropomyosin alpha-4 chain [K10375]
TTN (109301625): titin [K12567; EC 2.7.11.1]
MYOT (109289927): myotilin isoform X1 [K19875]
SYNPO2 (109301106): synaptopodin-2 [K24066]
NEB (109301313): nebulin isoform X1 [K18267]
NEBL (109291335): nebulette isoform X1 [K25865]
MYOZ1 (109287391): myozenin-1 [K26050]
MYOZ3 (109289880): myozenin-3 [K26050]
MYOZ2 (109301107): myozenin-2 [K26050]
PDLIM1 (109287402): PDZ and LIM domain protein 1 isoform X1 [K23353]
PDLIM4 (109289776): PDZ and LIM domain protein 4 [K23353]
PDLIM3 (109303730): PDZ and LIM domain protein 3 isoform X1 [K23353]
109288491: F-actin-capping protein subunit alpha-1-like isoform X1 [K10364]
CAPZA1 (109295308): F-actin-capping protein subunit alpha-1 [K10364]
CAPZA3 (109296276): F-actin-capping protein subunit alpha-3 [K10364]
CAPZA2 (109296355): F-actin-capping protein subunit alpha-2 [K10364]
CAPZB (109293808): F-actin-capping protein subunit beta isoform X1 [K10365]
XIRP1 (109291203): xin actin-binding repeat-containing protein 1 [K27381]
XIRP2 (109301606): xin actin-binding repeat-containing protein 2 [K27381]
NRAP (109287624): nebulin-related-anchoring protein isoform X1 [K24421]
MYPN (109291009): myopalladin isoform X1 [K22028]
LDB3 (109287295): LIM domain-binding protein 3 isoform X1 [K19867]
PDLIM7 (109289815): PDZ and LIM domain protein 7 isoform X1 [K19867]
PDLIM5 (109303858): PDZ and LIM domain protein 5 isoform X1 [K19867]
109288605: tropomodulin-2 [K10370]
109288609: tropomodulin-3 isoform X1 [K10370]
TMOD1 (109297433): tropomodulin-1 isoform X1 [K10370]
FHL1 (109300602): four and a half LIM domains protein 1 isoform X1 [K14365]
FHL2 (109303175): four and a half LIM domains protein 2 isoform X1 [K14380]
FHL3 (109294224): four and a half LIM domains protein 3 [K24414]
CUNH10orf71 (109287460): uncharacterized protein C10orf71 homolog [K28413]
LMOD3 (109288981): leiomodin-3 [K22030]
LMOD2 (109292031): leiomodin-2 isoform X1 [K22030]
ANKRD1 (109287480): ankyrin repeat domain-containing protein 1 isoform X1 [K21433]
ANKRD2 (109287533): ankyrin repeat domain-containing protein 2 [K21434]
FMNL2 (109301306): formin-like protein 2 isoform X1 [K23957]
FMNL1 (109302059): formin-like protein 1 isoform X1 [K23957]
109298408: inverted formin-2-like [K23958]
DAAM1 (109298352): disheveled-associated activator of morphogenesis 1 [K04512]
DAAM2 (109304560): disheveled-associated activator of morphogenesis 2 isoform X1 [K04512]
DIAPH1 (109290178): LOW QUALITY PROTEIN: protein diaphanous homolog 1 [K05740]
DIAPH2 (109300341): protein diaphanous homolog 2 [K05741]
DIAPH3 (109303146): protein diaphanous homolog 3 isoform X1 [K05745]
FMN2 (109304805): LOW QUALITY PROTEIN: formin-2 [K02184]
MYOM3 (109294132): myomesin-3 [K24495]
MYOM2 (109300018): myomesin-2 [K24495]
MYOM1 (109303627): myomesin-1 [K24495]
ENO1 (109293712): alpha-enolase [K01689; EC 4.2.1.11]
ENO2 (109304202): gamma-enolase [K01689; EC 4.2.1.11]
ANK2 (109301092): ankyrin-2 isoform X1 [K09255]
109292566: tripartite motif-containing protein 54-like isoform X1 [K10654]
TRIM55 (109304929): tripartite motif-containing protein 55 isoform X1 [K10654]
TRIM63 (109294164): E3 ubiquitin-protein ligase TRIM63 isoform X1 [K10655; EC 2.3.2.27]
AMPD1 (109295105): AMP deaminase 1 [K01490; EC 3.5.4.6]
AMPD2 (109295177): AMP deaminase 2 isoform X1 [K01490; EC 3.5.4.6]
AMPD3 (109299081): AMP deaminase 3 [K01490; EC 3.5.4.6]
OBSCN (109291065): obscurin [K17531; EC 2.7.11.1]
CAPN3 (109298795): calpain-3 isoform X1 [K08573; EC 3.4.22.54]
SYNE3 (109298480): nesprin-3 isoform X1 [K21761]
SYNE1 (109304380): nesprin-1 isoform X1 [K19326]
SYNE2 (109298380): nesprin-2 [K19346]
SUN1 (109294510): SUN domain-containing protein 1 isoform X1 [K19347]
SUN2 (109295998): SUN domain-containing protein 2 [K19347]
TMEM43 (109289044): transmembrane protein 43 [K27488]
LMNA (109292851): lamin [K12641]
109288549: lamin-L(III)-like [K07611]
LMNB2 (109294745): lamin-B2 [K07611]
LMNB1 (109297208): lamin-B1 [K07611]

The pathway described above: Cytoskeleton in muscle cells - Gavialis gangeticus (Gharial)
KEGG pathway ggn04820
Class: Cellular Processes > Cell motility
